Organism: Mus musculus (translated from human by orthology)

Regulation collected from pathway and interaction resources:
Stim1 (Stromal interaction molecule 1) activates [this gene product] [HINT, IntAct, TRIP; PMID 19897728, 21408196, 16870612, 16906149, 17224452, 17892531, 18249094, 18326500, 18430726, 18644792, 18802022, 19332490, 20194530, 20488539, 22446186, 22592407, 23034388, 23395841, 23686296, 24464579, 25013939]
Trpc3 (Short transient receptor potential channel 3) activates [this gene product] [BioGRID, HPRD, TRIP; PMID 10199829, 9215637, 12032305, 10882720, 12857742, 15834157, 15972814, 17486119, 18215135, 19260825, 19502552, 21996795, 24613381]
Trpc4 (Short transient receptor potential channel 4) activates [this gene product] [HPRD, Lit-BM-17, TRIP; PMID 12032305, 12857742, 11301024, 12377790, 16270640, 16418302, 16818374, 17416589, 17892531, 19307462, 19812031, 22144671, 22534489]
Itpr2 (Inositol 1,4,5-trisphosphate-gated calcium channel ITPR2) activates [this gene product] [HPRD, TRIP; PMID 10970773, 11336651, 12196544, 15121806, 16870612, 16905188, 17681754, 18068335, 18191041, 18249094, 23228564]
Cav1 (Caveolin-1) activates [this gene product] [DIP, HINT, HPRD, IntAct, Lit-BM-17, TRIP; PMID 19897728, 12732636, 10980191, 19052258, 14551243, 16822931, 18430726, 19351713]
Pkd2 (Polycystin-2) activates [this gene product] [HINT, HPRD, IntAct, Lit-BM-17, TRIP; PMID 10097141, 25114176, 14530267, 18323855, 19193631, 19850920, 20682256]
Trpc5 (Short transient receptor potential channel 5) activates [this gene product] [HPRD, Lit-BM-17, TRIP; PMID 11301024, 12032305, 12857742, 12377790, 16270640, 18356201, 21968068]
Trpv4 (Transient receptor potential cation channel subfamily V member 4) activates [this gene product] [TRIP; PMID 20093626, 20705915, 21871867, 25114176, 25139746]
Calm1 (Calmodulin-1) inhibits [this gene product] [TRIP; PMID 11290752, 11983166, 12601176]
Mdfi (MyoD family inhibitor) inhibits [this gene product] [HPRD, TRIP; PMID 14530267, 23770672]
Bmpr2 (Bone morphogenetic protein receptor type-2) acts on [this gene product] [HPRD, PhosphoPoint; PMID 15188402]
Drd2 (Dopamine receptor D2) activates [this gene product] [TRIP; PMID 18261457]
Grm1 (Metabotropic glutamate receptor 1) activates [this gene product] [KEGG, TRIP; PMID 14614461]
Marcks (Myristoylated alanine-rich C-kinase substrate) inhibits [this gene product] [TRIP; PMID 24022404]
Prkcd (Protein kinase C delta type) activates [this gene product] [SIGNOR; PMID 32627185]
Prkg1 (cGMP-dependent protein kinase 1) acts on [this gene product] [PhosphoSite; PMID 25139746]
Signalling regulators without a cited paper, each activates [this gene product]: Bdnf [Wang]
Signalling regulators without a cited paper, each inhibits [this gene product]: Hnf4a [Wang]
Epas1 (Endothelial PAS domain-containing protein 1) regulates transcription of [this gene product] [PAZAR; PMID 20061373]
Nfkb1 (Nuclear factor NF-kappa-B p105 subunit) induces transcription of [this gene product] [TRRUST, DoRothEA confidence D; PMID 16709572]
Rela (Transcription factor p65) induces transcription of [this gene product] [TRRUST, DoRothEA confidence D; PMID 16709572]
Transcription factors without a cited paper, each regulates transcription of [this gene product]: Mitf [ARACNe-GTEx, KEGG, PAZAR, DoRothEA confidence D]
Binding partners, no direction known: Homer1 [HPRD, TRIP; PMID 14505576, 16905188, 22506990]; Itpr3 [HPRD, TRIP; PMID 10980191, 11290752, 14505576, 15654973, 19052258]; Mx2 [HPRD, SPIKE, TRIP; PMID 15757897, 17145710]; Rhoa [HPRD, TRIP; PMID 12766172]; Ryr1 [TRIP, Wang; PMID 18215135]

Target: Trpc1
Identifier: B2RPS7